# Protein biosynthesis > ribosome biogenesis > small ribosomal subunit (SSU) > SSU processome > pre-40S ribosomal subunit nuclear assembly

Organism: Sorghum bicolor
Source: MapMan bin assignment (PLAZA 5.0)

Protein biosynthesis > ribosome biogenesis > small ribosomal subunit (SSU) > SSU processome > pre-40S ribosomal subunit nuclear assembly > MPP10 module (6):
- LOC8061490 (U3 small nucleolar ribonucleoprotein protein IMP3)
- LOC8065136 (U3 small nucleolar ribonucleoprotein protein IMP4)
- LOC8067854 (U3 small nucleolar ribonucleoprotein protein IMP4)
- LOC8070276 (U3 small nucleolar ribonucleoprotein protein IMP3)
- LOC8070913 (U3 small nucleolar ribonucleoprotein protein MPP10)
- LOC8083005 (U3 small nucleolar ribonucleoprotein protein MPP10)

Protein biosynthesis > ribosome biogenesis > small ribosomal subunit (SSU) > SSU processome > pre-40S ribosomal subunit nuclear assembly > assembly factor (UTP7) (2):
- LOC8059589 (probable U3 small nucleolar RNA-associated protein 7)
- LOC8066379 (probable U3 small nucleolar RNA-associated protein 7)

Protein biosynthesis > ribosome biogenesis > small ribosomal subunit (SSU) > SSU processome > pre-40S ribosomal subunit nuclear assembly > assembly factor (UTP14) (1):
LOC8083648

Protein biosynthesis > ribosome biogenesis > small ribosomal subunit (SSU) > SSU processome > pre-40S ribosomal subunit nuclear assembly > assembly factor (UTP11) (1):
- LOC8055271 (probable U3 small nucleolar RNA-associated protein 11)

Protein biosynthesis > ribosome biogenesis > small ribosomal subunit (SSU) > SSU processome > pre-40S ribosomal subunit nuclear assembly > assembly factor (NOC4) (1):
Sobic.006G193300

Protein biosynthesis > ribosome biogenesis > small ribosomal subunit (SSU) > SSU processome > pre-40S ribosomal subunit nuclear assembly > assembly factor (SWA3/RH36) (1):
LOC8079375

Protein biosynthesis > ribosome biogenesis > small ribosomal subunit (SSU) > SSU processome > pre-40S ribosomal subunit nuclear assembly > assembly factor (FAP7) (1):
LOC8057928

Protein biosynthesis > ribosome biogenesis > small ribosomal subunit (SSU) > SSU processome > pre-40S ribosomal subunit nuclear assembly > UtpA module (3):
LOC110437405, LOC8059937, LOC8075108

Protein biosynthesis > ribosome biogenesis > small ribosomal subunit (SSU) > SSU processome > pre-40S ribosomal subunit nuclear assembly > UtpB module (8):
- LOC8054505 (U3 small nucleolar RNA-associated protein 6 homolog)
- LOC8058405 (U3 small nucleolar RNA-associated protein 21 homolog)
- LOC8065620 (U3 small nucleolar RNA-associated protein 18 homolog)
- LOC8065621 (U3 small nucleolar RNA-associated protein 18 homolog)
- LOC8071089 (transducin beta-like protein 3)
- LOC8078766 (U3 small nucleolar RNA-associated protein 18 homolog)
- LOC8082990 (periodic tryptophan protein 2 homolog)
- LOC8085468 (WD repeat-containing protein 3)

Protein biosynthesis > ribosome biogenesis > small ribosomal subunit (SSU) > SSU processome > pre-40S ribosomal subunit nuclear assembly > UtpC module (2):
- LOC8071739 (ribosomal RNA-processing protein 7)
- LOC8073495 (nucleolar protein 6)

Protein biosynthesis > ribosome biogenesis > small ribosomal subunit (SSU) > SSU processome > pre-40S ribosomal subunit nuclear assembly > assembly factor (ENP1) (1):
- LOC8076476 (bystin)

Protein biosynthesis > ribosome biogenesis > small ribosomal subunit (SSU) > SSU processome > pre-40S ribosomal subunit nuclear assembly > assembly factor (UTP2/NOP14) (1):
- LOC8064527 (nucleolar protein 14)

Protein biosynthesis > ribosome biogenesis > small ribosomal subunit (SSU) > SSU processome > pre-40S ribosomal subunit nuclear assembly > assembly factor (Sof1) (2):
LOC8061393, LOC8077546

Protein biosynthesis > ribosome biogenesis > small ribosomal subunit (SSU) > SSU processome > pre-40S ribosomal subunit nuclear assembly > assembly factor (Rrp9/YAO1) (1):
LOC8062216

Protein biosynthesis > ribosome biogenesis > small ribosomal subunit (SSU) > SSU processome > pre-40S ribosomal subunit nuclear assembly > assembly factor (RRP5) (1):
LOC8063685

Identifier: 17.1.3.2.1
Parent bin: Protein biosynthesis > ribosome biogenesis > small ribosomal subunit (SSU) > SSU processome
Child terms with annotated genes: Protein biosynthesis > ribosome biogenesis > small ribosomal subunit (SSU) > SSU processome > pre-40S ribosomal subunit nuclear assembly > MPP10 module (6); Protein biosynthesis > ribosome biogenesis > small ribosomal subunit (SSU) > SSU processome > pre-40S ribosomal subunit nuclear assembly > assembly factor (UTP7) (2); Protein biosynthesis > ribosome biogenesis > small ribosomal subunit (SSU) > SSU processome > pre-40S ribosomal subunit nuclear assembly > assembly factor (UTP14) (1); Protein biosynthesis > ribosome biogenesis > small ribosomal subunit (SSU) > SSU processome > pre-40S ribosomal subunit nuclear assembly > assembly factor (UTP11) (1); Protein biosynthesis > ribosome biogenesis > small ribosomal subunit (SSU) > SSU processome > pre-40S ribosomal subunit nuclear assembly > assembly factor (NOC4) (1); Protein biosynthesis > ribosome biogenesis > small ribosomal subunit (SSU) > SSU processome > pre-40S ribosomal subunit nuclear assembly > assembly factor (SWA3/RH36) (1); Protein biosynthesis > ribosome biogenesis > small ribosomal subunit (SSU) > SSU processome > pre-40S ribosomal subunit nuclear assembly > assembly factor (FAP7) (1); Protein biosynthesis > ribosome biogenesis > small ribosomal subunit (SSU) > SSU processome > pre-40S ribosomal subunit nuclear assembly > UtpA module (3); Protein biosynthesis > ribosome biogenesis > small ribosomal subunit (SSU) > SSU processome > pre-40S ribosomal subunit nuclear assembly > UtpB module (8); Protein biosynthesis > ribosome biogenesis > small ribosomal subunit (SSU) > SSU processome > pre-40S ribosomal subunit nuclear assembly > UtpC module (2); Protein biosynthesis > ribosome biogenesis > small ribosomal subunit (SSU) > SSU processome > pre-40S ribosomal subunit nuclear assembly > assembly factor (ENP1) (1); Protein biosynthesis > ribosome biogenesis > small ribosomal subunit (SSU) > SSU processome > pre-40S ribosomal subunit nuclear assembly > assembly factor (UTP2/NOP14) (1); Protein biosynthesis > ribosome biogenesis > small ribosomal subunit (SSU) > SSU processome > pre-40S ribosomal subunit nuclear assembly > assembly factor (Sof1) (2); Protein biosynthesis > ribosome biogenesis > small ribosomal subunit (SSU) > SSU processome > pre-40S ribosomal subunit nuclear assembly > assembly factor (Rrp9/YAO1) (1); Protein biosynthesis > ribosome biogenesis > small ribosomal subunit (SSU) > SSU processome > pre-40S ribosomal subunit nuclear assembly > assembly factor (RRP5) (1)
